Pathway: Folate biosynthesis - Aureibacter tunicatorum
KEGG pathway atk00790
Organism: Aureibacter tunicatorum (Prokaryotes > Bacteria > Bacteroidota > Aureibacter)
Derived from the reference map by orthology, which does not show that the pathway is active here.
Class: Metabolism > Metabolism of cofactors and vitamins

## Tetrahydrofolate biosynthesis, GTP => THF (module M00126, complete in this genome)
Step 1: GTP => Formamidopyrimidine nucleoside triphosphate. GTP + H2O <=> Formamidopyrimidine nucleoside triphosphate (R00428, EC 3.5.4.16). Catalysed by GTP cyclohydrolase IA: folE2 (AUTU_11790), folE1 (AUTU_31760).
Step 2: Formamidopyrimidine nucleoside triphosphate => 2,5-Diaminopyrimidine nucleoside triphosphate. Formamidopyrimidine nucleoside triphosphate + H2O <=> 2,5-Diaminopyrimidine nucleoside triphosphate + Formate (R05046, EC 3.5.4.16). Catalysed by GTP cyclohydrolase IA: folE2, folE1.
Step 3: 2,5-Diaminopyrimidine nucleoside triphosphate <=> 2,5-Diamino-6-(5'-triphosphoryl-3',4'-trihydroxy-2'-oxopentyl)-amino-4-oxopyrimidine (R05048, EC 3.5.4.16). Catalysed by GTP cyclohydrolase IA: folE2, folE1.
Step 4: 2,5-Diamino-6-(5'-triphosphoryl-3',4'-trihydroxy-2'-oxopentyl)-amino-4-oxopyrimidine => 7,8-Dihydroneopterin 3'-triphosphate. 7,8-Dihydroneopterin 3'-triphosphate + H2O <=> 2,5-Diamino-6-(5'-triphosphoryl-3',4'-trihydroxy-2'-oxopentyl)-amino-4-oxopyrimidine (R04639, EC 3.5.4.16). Catalysed by GTP cyclohydrolase IA: folE2, folE1.
Step 5: 7,8-Dihydroneopterin 3'-triphosphate => Dihydroneopterin phosphate. Reaction R04638. No gene is listed for this step.
Step 6: Dihydroneopterin phosphate => 7,8-Dihydroneopterin. Reaction R04621. No gene is listed for this step.
* Alternative to steps 5-6: 7,8-Dihydroneopterin 3'-triphosphate => 7,8-Dihydroneopterin. 7,8-Dihydroneopterin 3'-triphosphate + 3 H2O <=> 7,8-Dihydroneopterin + 3 Orthophosphate (R04620, EC 3.1.3.1). Catalysed by alkaline phosphatase: AUTU_00850; alkaline phosphatase D: AUTU_06740, phoD_1 (AUTU_21790), phoD_2 (AUTU_23440).
Step 7: 7,8-Dihydroneopterin => 6-(Hydroxymethyl)-7,8-dihydropterin. 7,8-Dihydroneopterin <=> Glycolaldehyde + 6-(Hydroxymethyl)-7,8-dihydropterin (R03504, EC 4.1.2.25). Catalysed by 7,8-dihydroneopterin aldolase/epimerase/oxygenase: folB (AUTU_13060).
Step 8: 6-(Hydroxymethyl)-7,8-dihydropterin => 6-Hydroxymethyl-7,8-dihydropterin diphosphate. ATP + 6-(Hydroxymethyl)-7,8-dihydropterin <=> AMP + 6-Hydroxymethyl-7,8-dihydropterin diphosphate (R03503, EC 2.7.6.3). Catalysed by 2-amino-4-hydroxy-6-hydroxymethyldihydropteridine diphosphokinase: AUTU_13150.
Step 9: From the product of step 7: 6-(Hydroxymethyl)-7,8-dihydropterin => Dihydropteroate. 6-(Hydroxymethyl)-7,8-dihydropterin + 4-Aminobenzoate <=> Dihydropteroate + H2O (R03066, EC 2.5.1.15). Catalysed by dihydropteroate synthase: folP (AUTU_03620).
Step 10: From the product of step 8: 6-Hydroxymethyl-7,8-dihydropterin diphosphate => Dihydropteroate. 6-Hydroxymethyl-7,8-dihydropterin diphosphate + 4-Aminobenzoate <=> Diphosphate + Dihydropteroate (R03067, EC 2.5.1.15). Catalysed by dihydropteroate synthase: folP.
Step 11: Dihydropteroate => Dihydrofolate. ATP + Dihydropteroate + L-Glutamate <=> ADP + Orthophosphate + Dihydrofolate (R02237, EC 6.3.2.12, 6.3.2.17). Catalysed by dihydrofolate synthase / folylpolyglutamate synthase: folC (AUTU_15650).
Step 12: Dihydrofolate <=> Tetrahydrofolate. Tetrahydrofolate + NAD+ <=> Dihydrofolate + NADH + H+ (R00936, EC 1.5.1.3). Catalysed by dihydrofolate reductase: folA (AUTU_11750), AUTU_47230. Alternatively: Tetrahydrofolate + NADP+ <=> Dihydrofolate + NADPH + H+ (R00939, EC 1.5.1.3). Catalysed by dihydrofolate reductase: folA, AUTU_47230.

## PreQ1 biosynthesis, GTP => 7-Aminomethyl-7-deazaguanine (module M00988, partly present)
Step 1: GTP => Formamidopyrimidine nucleoside triphosphate. Reaction R00428 (folE2, folE1), as in step 1 of module M00126.
Step 2: Formamidopyrimidine nucleoside triphosphate => 2,5-Diaminopyrimidine nucleoside triphosphate. Reaction R05046 (folE2, folE1), as in step 2 of module M00126.
Step 3: 2,5-Diaminopyrimidine nucleoside triphosphate => 2,5-Diamino-6-(5'-triphosphoryl-3',4'-trihydroxy-2'-oxopentyl)-amino-4-oxopyrimidine. Reaction R05048 (folE2, folE1), as in step 3 of module M00126.
Step 4: 2,5-Diamino-6-(5'-triphosphoryl-3',4'-trihydroxy-2'-oxopentyl)-amino-4-oxopyrimidine => 7,8-Dihydroneopterin 3'-triphosphate. Reaction R04639 (folE2, folE1), as in step 4 of module M00126.
Step 5: 7,8-Dihydroneopterin 3'-triphosphate => 6-Carboxy-5,6,7,8-tetrahydropterin. 7,8-Dihydroneopterin 3'-triphosphate + H2O <=> 6-Carboxy-5,6,7,8-tetrahydropterin + Acetaldehyde + Triphosphate (R09959, EC 4.1.2.50). Catalysed by 6-pyruvoyltetrahydropterin/6-carboxytetrahydropterin synthase: AUTU_11440, ygcM (AUTU_11800).
Step 6: 6-Carboxy-5,6,7,8-tetrahydropterin => 7-Carboxy-7-carbaguanine. 6-Carboxy-5,6,7,8-tetrahydropterin <=> 7-Carboxy-7-carbaguanine + Ammonia (R10002, EC 4.3.99.3). Catalysed by 7-carboxy-7-deazaguanine synthase: queE (AUTU_21810).
Step 7: 7-Carboxy-7-carbaguanine => 7-Cyano-7-carbaguanine. Reaction R09978. No gene is listed for this step.
Step 8: 7-Cyano-7-carbaguanine => 7-Aminomethyl-7-carbaguanine. Reaction R07605. No gene is listed for this step.

## Molybdenum cofactor biosynthesis, GTP => molybdenum cofactor (module M00880, partly present)
Step 1: GTP => (8S)-3',8-Cyclo-7,8-dihydroguanosine 5'-triphosphate. GTP + S-Adenosyl-L-methionine + Reduced acceptor <=> (8S)-3',8-Cyclo-7,8-dihydroguanosine 5'-triphosphate + 5'-Deoxyadenosine + L-Methionine + Acceptor (R09394, EC 4.1.99.22). Catalysed by GTP 3',8-cyclase: moaA (AUTU_03300).
Step 2: (8S)-3',8-Cyclo-7,8-dihydroguanosine 5'-triphosphate => Precursor Z. Reaction R11372. No gene is listed for this step.
Step 3: Precursor Z => Molybdopterin. Precursor Z + 2 Thiocarboxy-[sulfur-carrier protein] <=> Molybdopterin + 2 Sulfur-carrier protein (R09395, EC 2.8.1.12). Catalysed by molybdopterin synthase catalytic subunit: AUTU_03280.
Step 4: Molybdopterin => Adenylated molybdopterin. ATP + Molybdopterin <=> Diphosphate + Adenylated molybdopterin (R09726, EC 2.7.7.75). Catalysed by molybdopterin adenylyltransferase: mogA (AUTU_30040).
Step 5: Adenylated molybdopterin => Molybdoenzyme molybdenum cofactor. Adenylated molybdopterin + Molybdate <=> Molybdoenzyme molybdenum cofactor + AMP + H2O (R09735, EC 2.10.1.1). Catalysed by molybdopterin molybdotransferase: AUTU_03240.

## Further reactions
* GTP => 2,5-Diamino-6-(5-phospho-D-ribosylamino)pyrimidin-4(3H)-one. GTP + 4 H2O <=> Formate + 2,5-Diamino-6-(5-phospho-D-ribosylamino)pyrimidin-4(3H)-one + 2 Orthophosphate (R00425, EC 3.5.4.25). Catalysed by 3,4-dihydroxy 2-butanone 4-phosphate synthase / GTP cyclohydrolase II: ribBA (AUTU_24690).
* 7,8-Dihydroneopterin 3'-triphosphate => 6-Pyruvoyltetrahydropterin. 7,8-Dihydroneopterin 3'-triphosphate <=> 6-Pyruvoyltetrahydropterin + Triphosphate (R04286, EC 4.2.3.12). Catalysed by 6-pyruvoyltetrahydropterin/6-carboxytetrahydropterin synthase: AUTU_11440, ygcM.
* 7,8-Dihydroneopterin => 7,8-Dihydroxanthopterin. 7,8-Dihydroneopterin + Oxygen <=> 7,8-Dihydroxanthopterin + Formate + Glycolaldehyde (R11037, EC 1.13.11.81). Catalysed by 7,8-dihydroneopterin aldolase/epimerase/oxygenase: folB.
* 7,8-Dihydroneopterin <=> 7,8-Dihydromonapterin (R11073, EC 5.1.99.8). Catalysed by 7,8-dihydroneopterin aldolase/epimerase/oxygenase: folB.
* Dihydrofolate <=> Folate. Dihydrofolate + NAD+ <=> Folate + NADH + H+ (R02235, EC 1.5.1.3). Catalysed by dihydrofolate reductase: folA, AUTU_47230.
* Folate => Tetrahydrofolate. Tetrahydrofolate + 2 NAD+ <=> Folate + 2 NADH + 2 H+ (R00937, EC 1.5.1.3). Catalysed by dihydrofolate reductase: folA, AUTU_47230.
* Tetrahydrofolate <=> THF-L-glutamate. ATP + Tetrahydrofolate + L-Glutamate <=> ADP + Orthophosphate + THF-L-glutamate (R00942, EC 6.3.2.17). Catalysed by dihydrofolate synthase / folylpolyglutamate synthase: folC.
* Folate => Tetrahydrofolate. Tetrahydrofolate + 2 NADP+ <=> Folate + 2 NADPH + 2 H+ (R00940, EC 1.5.1.3). Catalysed by dihydrofolate reductase: folA, AUTU_47230.
* Dihydrofolate <=> Folate. Dihydrofolate + NADP+ <=> Folate + NADPH + H+ (R02236, EC 1.5.1.3). Catalysed by dihydrofolate reductase: folA, AUTU_47230.
* Tetrahydrobiopterin => 4a-Hydroxytetrahydrobiopterin. L-Phenylalanine + Tetrahydrobiopterin + Oxygen <=> L-Tyrosine + 4a-Hydroxytetrahydrobiopterin (R07211, EC 1.14.16.1). Catalysed by phenylalanine-4-hydroxylase: phhA (AUTU_07790).
* 4a-Hydroxytetrahydrobiopterin => Dihydrobiopterin. 4a-Hydroxytetrahydrobiopterin <=> Dihydrobiopterin + H2O (R04734, EC 4.2.1.96). Catalysed by 4a-hydroxytetrahydrobiopterin dehydratase: AUTU_00210.
* 7,8-Dihydrobiopterin => Tetrahydrobiopterin. Tetrahydrobiopterin + NADP+ <=> 7,8-Dihydrobiopterin + NADPH + H+ (R11765, EC 1.5.1.3). Catalysed by dihydrofolate reductase: folA, AUTU_47230.
* Chorismate => 4-Amino-4-deoxychorismate. Chorismate + L-Glutamine <=> 4-Amino-4-deoxychorismate + L-Glutamate (R01716, EC 2.6.1.85). Catalysed by para-aminobenzoate synthetase component I: pabB (AUTU_21980).
* 4-Amino-4-deoxychorismate => 4-Aminobenzoate. 4-Amino-4-deoxychorismate <=> 4-Aminobenzoate + Pyruvate (R05553, EC 4.1.3.38). Catalysed by 4-amino-4-deoxychorismate lyase: AUTU_15940.
* THF-polyglutamate <=> THF-polyglutamate. ATP + THF-polyglutamate(n) + L-Glutamate <=> ADP + Orthophosphate + THF-polyglutamate(n+1) (R04241, EC 6.3.2.17). Catalysed by dihydrofolate synthase / folylpolyglutamate synthase: folC.

## Compounds on the reference map, across all species
GTP; Tetrahydrofolate; 5-Phospho-alpha-D-ribose 1-diphosphate; 4-Hydroxybenzoate; Chorismate; Glycolaldehyde; Dihydrobiopterin; Tetrahydrobiopterin; Dihydrofolate; Folate; 4-Aminobenzoate; Sepiapterin; Dihydropteroate; 5,6,7,8-Tetrahydromethanopterin; 6-(Hydroxymethyl)-7,8-dihydropterin; 2,5-Diamino-6-(5-phospho-D-ribosylamino)pyrimidin-4(3H)-one; Pyrimidodiazepine; 7,8-Dihydrobiopterin; THF-polyglutamate; 6-Pyruvoyltetrahydropterin; 6-Lactoyl-5,6,7,8-tetrahydropterin; 6-Hydroxymethyl-7,8-dihydropterin diphosphate; 7,8-Dihydroneopterin; 7,8-Dihydroneopterin 3'-triphosphate; Formamidopyrimidine nucleoside triphosphate; 2,5-Diaminopyrimidine nucleoside triphosphate; Molybdopterin; Dihydroneopterin phosphate; Neopterin; 7,8-Dihydromethanopterin; 2,5-Diamino-6-(5'-triphosphoryl-3',4'-trihydroxy-2'-oxopentyl)-amino-4-oxopyrimidine; Biopterin; THF-L-glutamate; 4-Amino-4-deoxychorismate; 4a-Hydroxytetrahydrobiopterin; 7-Cyano-7-carbaguanine; 7-Aminomethyl-7-carbaguanine; Molybdoenzyme molybdenum cofactor; Precursor Z; Tetrahydrosarcinapterin; Adenylated molybdopterin; Guanylyl molybdenum cofactor; 6-Carboxy-5,6,7,8-tetrahydropterin; 7-Carboxy-7-carbaguanine; L-threo-Tetrahydrobiopterin; 4-(beta-D-Ribofuranosyl)aniline 5'-phosphate; N-[(7,8-Dihydropterin-6-yl)methyl]-4-(beta-D-ribofuranosyl)aniline 5'-phosphate; 7,8-Dihydroneopterin 2'-phosphate; 7,8-Dihydroneopterin 2',3'-cyclic phosphate; 5,6,7,8-Tetrahydromonapterin; 7,8-Dihydromonapterin; 7,8-Dihydroxanthopterin; 7,8-Dihydromonapterin 3'-triphosphate; 4-(beta-D-Ribofuranosyl)phenol 5'-phosphate; (8S)-3',8-Cyclo-7,8-dihydroguanosine 5'-triphosphate; Cytidylyl molybdenum cofactor; Thio-molybdenum cofactor; 6-(1'-Hydroxy-2'-oxopropyl)-tetrahydropterin

## Modules complete in this genome
* Tetrahydrofolate biosynthesis, GTP => THF (M00126)

## Related pathways
* Purine metabolism; Benzoate degradation; Phenylalanine, tyrosine and tryptophan biosynthesis; One carbon pool by folate; Methane metabolism
